L-proline biosynthesis in Luteimonas gilva

Class: Amino-acid biosynthesis. Proteins placed by automatic annotation (unreviewed entries).

Sub-pathway: L-proline from L-glutamate 5-semialdehyde
Step 1 of 1: pyrroline-5-carboxylate reductase (EC 1.5.1.2). Genes: proC (FCE95_12385, A0A4U5JMS1)
  L-proline + NADP(+) = (S)-1-pyrroline-5-carboxylate + NADPH + 2 H(+) [RHEA:14109]
  L-proline + NAD(+) = (S)-1-pyrroline-5-carboxylate + NADH + 2 H(+) [RHEA:14105]
